Hypericibacter-adhaerens (paromita98/RECONSTRUCTION-OF-GENOME-SCALE-METABOLIC-MODEL): fatty acid beta-oxidation II (peroxisome)
Organism: Hypericibacter adhaerens
65 reactions and 7 genes.

1. Succinyl-CoA:acetyl-CoA C-acyltransferase (rxn00598_c0), EC 2.3.1.9, 2.3.1.16
   CoA + 3-Oxoadipyl-CoA → Acetyl-CoA + Succinyl-CoA  (cytosol)
   Genes: NZ_CP042582_1_4502391_4503671 or NZ_CP042582_1_4973085_4971922

2. acetyl-CoA:propanoyl-CoA 2-C-acetyltransferase (rxn00676_c0), EC 2.3.1.9, 2.3.1.16
   Acetyl-CoA + Propionyl-CoA ⇌ CoA + 2-Methylacetoacetyl-CoA  (cytosol)
   Genes: NZ_CP042582_1_4502391_4503671 or NZ_CP042582_1_4973085_4971922

3. butanoyl-CoA:acetyl-CoA C-butanoyltransferase (rxn00874_c0), EC 2.3.1.9, 2.3.1.16
   Acetyl-CoA + Butyryl-CoA ⇌ CoA + 3-Oxohexanoyl-CoA  (cytosol)
   Genes: NZ_CP042582_1_4502391_4503671 or NZ_CP042582_1_4973085_4971922

4. (S)-Hydroxyhexanoyl-CoA:NAD+ oxidoreductase (rxn03249_c0), EC 1.1.1.35
   NAD + (S)-Hydroxyhexanoyl-CoA ⇌ H+ + NADH + 3-Oxohexanoyl-CoA  (cytosol)
   Genes: NZ_CP042582_1_2038860_2039690 or NZ_CP042582_1_4930486_4931340

5. Octanoyl-CoA:acetyl-CoA C-acyltransferase (rxn02680_c0), EC 2.3.1.9, 2.3.1.16
   Acetyl-CoA + Octanoyl-CoA ⇌ CoA + 3-Oxodecanoyl-CoA  (cytosol)
   Genes: NZ_CP042582_1_4502391_4503671 or NZ_CP042582_1_4973085_4971922

6. (S)-Hydroxydecanoyl-CoA:NAD+ oxidoreductase (rxn03244_c0), EC 1.1.1.35
   NAD + (S)-Hydroxydecanoyl-CoA ⇌ H+ + NADH + 3-Oxodecanoyl-CoA  (cytosol)
   Genes: NZ_CP042582_1_2038860_2039690 or NZ_CP042582_1_4930486_4931340

7. myristoyl-CoA:acetylCoA C-myristoyltransferase (rxn02804_c0), EC 2.3.1.9, 2.3.1.16
   Acetyl-CoA + Myristoyl-CoA ⇌ CoA + 3-Oxopalmitoyl-CoA  (cytosol)
   Genes: NZ_CP042582_1_4502391_4503671 or NZ_CP042582_1_4973085_4971922

8. (S)-3-Hydroxyhexadecanoyl-CoA:NAD+ oxidoreductase (rxn03239_c0), EC 1.1.1.35
   NAD + (S)-3-Hydroxyhexadecanoyl-CoA ⇌ H+ + NADH + 3-Oxopalmitoyl-CoA  (cytosol)
   Genes: NZ_CP042582_1_2038860_2039690 or NZ_CP042582_1_4930486_4931340

9. Decanoyl-CoA:acetyl-CoA C-acyltransferase (rxn03243_c0), EC 2.3.1.9, 2.3.1.16
   Acetyl-CoA + Decanoyl-CoA ⇌ CoA + 3-Oxododecanoyl-CoA  (cytosol)
   Genes: NZ_CP042582_1_4502391_4503671 or NZ_CP042582_1_4973085_4971922

10. (S)-3-Hydroxydodecanoyl-CoA:NAD+ oxidoreductase (rxn03242_c0), EC 1.1.1.35
   NAD + (S)-3-Hydroxydodecanoyl-CoA ⇌ H+ + NADH + 3-Oxododecanoyl-CoA  (cytosol)
   Genes: NZ_CP042582_1_2038860_2039690 or NZ_CP042582_1_4930486_4931340

11. Hexanoyl-CoA:acetyl-CoA C-acyltransferase (rxn03248_c0), EC 2.3.1.9, 2.3.1.16
   Acetyl-CoA + Hexanoyl-CoA ⇌ CoA + 3-Oxooctanoyl-CoA  (cytosol)
   Genes: NZ_CP042582_1_4502391_4503671 or NZ_CP042582_1_4973085_4971922

12. (S)-Hydroxyoctanoyl-CoA:NAD+ oxidoreductase (rxn03246_c0), EC 1.1.1.35
   NAD + (S)-Hydroxyoctanoyl-CoA ⇌ H+ + NADH + 3-Oxooctanoyl-CoA  (cytosol)
   Genes: NZ_CP042582_1_2038860_2039690 or NZ_CP042582_1_4930486_4931340

13. rxn03796 (rxn03796_c0), EC 2.3.1.9, 2.3.1.16
   CoA + Benzoyl acetyl-CoA ⇌ H+ + Acetyl-CoA + Benzoyl-CoA  (cytosol)
   Genes: NZ_CP042582_1_4502391_4503671 or NZ_CP042582_1_4973085_4971922

14. Acyl-CoA:acetyl-CoA C-acyltransferase (rxn05831_c0), EC 2.3.1.9, 2.3.1.16
   Acetyl-CoA + Acyl-CoA ⇌ CoA + 3-Oxoacyl-CoA  (cytosol)
   Genes: NZ_CP042582_1_4502391_4503671 or NZ_CP042582_1_4973085_4971922

15. (3S)-3-Hydroxyacyl-CoA:NAD+ oxidoreductase (rxn06037_c0), EC 1.1.1.35
   NAD + (S)-3-Hydroxyacyl-CoA ⇌ H+ + NADH + 3-Oxoacyl-CoA  (cytosol)
   Genes: NZ_CP042582_1_2038860_2039690 or NZ_CP042582_1_4930486_4931340

16. Lauroyl-CoA:acetyl-CoA C-acyltransferase (rxn06510_c0), EC 2.3.1.9, 2.3.1.16
   Acetyl-CoA + Lauroyl-CoA ⇌ CoA + 3-Oxotetradecanoyl-CoA  (cytosol)
   Genes: NZ_CP042582_1_4502391_4503671 or NZ_CP042582_1_4973085_4971922

17. (S)-3-Hydroxytetradecanoyl-CoA:NAD+ oxidoreductase (rxn06777_c0), EC 1.1.1.35
   H+ + NADH + 3-Oxotetradecanoyl-CoA → NAD + (S)-3-Hydroxytetradecanoyl-CoA  (cytosol)
   Genes: NZ_CP042582_1_2038860_2039690 or NZ_CP042582_1_4930486_4931340

18. (S)-3-Hydroxytetradecanoyl-CoA hydro-lyase (rxn03241_c0), EC 4.2.1.17
   (S)-3-Hydroxytetradecanoyl-CoA ⇌ H2O + (2E)-Tetradecenoyl-CoA  (cytosol)
   Genes: NZ_CP042582_1_5863069_5863842

19. rxn07681 (rxn07681_c0), EC 2.3.1.9, 2.3.1.16
   Acetyl-CoA + OPC6-CoA ⇌ CoA + 3-Oxo-OPC8-CoA  (cytosol)
   Genes: NZ_CP042582_1_4502391_4503671 or NZ_CP042582_1_4973085_4971922

20. rxn07680 (rxn07680_c0), EC 1.1.1.35
   NAD + 3-Hydroxy-OPC8-CoA ⇌ H+ + NADH + 3-Oxo-OPC8-CoA  (cytosol)
   Genes: NZ_CP042582_1_2038860_2039690 or NZ_CP042582_1_4930486_4931340

21. rxn07685 (rxn07685_c0), EC 2.3.1.9, 2.3.1.16
   Acetyl-CoA + OPC4-CoA ⇌ CoA + 3-Oxo-OPC6-CoA  (cytosol)
   Genes: NZ_CP042582_1_4502391_4503671 or NZ_CP042582_1_4973085_4971922

22. rxn07684 (rxn07684_c0), EC 1.1.1.35
   NAD + 3-Hydroxy-OPC6-CoA ⇌ H+ + NADH + 3-Oxo-OPC6-CoA  (cytosol)
   Genes: NZ_CP042582_1_2038860_2039690 or NZ_CP042582_1_4930486_4931340

23. rxn07689 (rxn07689_c0), EC 2.3.1.9, 2.3.1.16
   Acetyl-CoA + (+)-7-Isojasmonic acid CoA ⇌ CoA + 3-Oxo-OPC4-CoA  (cytosol)
   Genes: NZ_CP042582_1_4502391_4503671 or NZ_CP042582_1_4973085_4971922

24. rxn07688 (rxn07688_c0), EC 1.1.1.35
   NAD + 3-Hydroxy-OPC4-CoA ⇌ H+ + NADH + 3-Oxo-OPC4-CoA  (cytosol)
   Genes: NZ_CP042582_1_2038860_2039690 or NZ_CP042582_1_4930486_4931340

25. rxn07727 (rxn07727_c0), EC 2.3.1.9, 2.3.1.16
   Acetyl-CoA + (4Z,7Z,10Z,13Z,16Z,19Z)-Docosahexaenoyl-CoA ⇌ CoA + (6Z,9Z,12Z,15Z,18Z,21Z)-3-Oxotetracosahexa-6,9,12,15,18,21-enoyl-CoA  (cytosol)
   Genes: NZ_CP042582_1_4502391_4503671 or NZ_CP042582_1_4973085_4971922

26. rxn07743 (rxn07743_c0), EC 2.3.1.9, 2.3.1.16
   Acetyl-CoA + (4Z,7Z,10Z,13Z,16Z)-Docosapentaenoyl-CoA ⇌ CoA + (6Z,9Z,12Z,15Z,18Z)-3-Oxotetracosapenta-6,9,12,15,18-enoyl-CoA  (cytosol)
   Genes: NZ_CP042582_1_4502391_4503671 or NZ_CP042582_1_4973085_4971922

27. 7-methyl-3-oxo-6-octenoyl-CoA:acetyl-CoA C-acyltransferase (rxn07880_c0), EC 2.3.1.9, 2.3.1.16
   CoA + 7-Methyl-3-oxo-6-octenoyl-CoA ⇌ Acetyl-CoA + 5-Methylhex-4-enoyl-CoA  (cytosol)
   Genes: NZ_CP042582_1_4502391_4503671 or NZ_CP042582_1_4973085_4971922

28. 3-methylcrotonyl-CoA:acetyl-CoA C-acyltransferase (rxn07884_c0), EC 2.3.1.9, 2.3.1.16
   CoA + 5-Methyl-3-oxo-4-hexenoyl-CoA ⇌ H+ + Acetyl-CoA + Dimethylacryloyl-CoA  (cytosol)
   Genes: NZ_CP042582_1_4502391_4503671 or NZ_CP042582_1_4973085_4971922

29. 3-Hydroxyisopentyl-CoA hydro-lyase (rxn02888_c0), EC 4.2.1.17
   3-Hydroxyisovaleryl-CoA ⇌ H2O + H+ + Dimethylacryloyl-CoA  (cytosol)
   Genes: NZ_CP042582_1_5863069_5863842

30. (S)-3-Hydroxybutanoyl-CoA:NAD+ oxidoreductase (rxn01451_c0), EC 1.1.1.35
   NAD + (S)-3-Hydroxybutyryl-CoA ⇌ H+ + NADH + Acetoacetyl-CoA  (cytosol)
   Genes: NZ_CP042582_1_2038860_2039690 or NZ_CP042582_1_4930486_4931340

31. 3-Hydroxypropionyl-CoA hydro-lyase (rxn02181_c0), EC 4.2.1.17
   3-Hydroxypropanoyl-CoA ⇌ H2O + Acrylyl-CoA  (cytosol)
   Genes: NZ_CP042582_1_5863069_5863842

32. (S)-3-Hydroxydodecanoyl-CoA hydro-lyase (rxn02911_c0), EC 4.2.1.17
   (S)-3-Hydroxydodecanoyl-CoA ⇌ H2O + (2E)-Dodecenoyl-CoA  (cytosol)
   Genes: NZ_CP042582_1_5863069_5863842

33. (2S,3S)-3-Hydroxy-2-methylbutanoyl-CoA hydro-liase (rxn02934_c0), EC 4.2.1.17
   2-methyl-3-hydroxy-butyryl-CoA ⇌ H2O + Tiglyl-CoA  (cytosol)
   Genes: NZ_CP042582_1_5863069_5863842

34. Enoyl-CoA-hydratase-1 (rxn13450_c0), EC 4.2.1.17
   H2O + H+ + Tiglyl-CoA ⇌ 3-Hydroxy-2-methyl-butyryl-CoA  (cytosol)
   Genes: NZ_CP042582_1_5863069_5863842

35. (S)-3-Hydroxyisobutyryl-CoA hydro-lyase (rxn02949_c0), EC 4.2.1.17
   H2O + Methacrylyl-CoA ⇌ (S)-3-Hydroxyisobutyryl-CoA  (cytosol)
   Genes: NZ_CP042582_1_5863069_5863842

36. (S)-3-Hydroxyhexadecanoyl-CoA hydro-lyase (rxn03240_c0), EC 4.2.1.17
   (S)-3-Hydroxyhexadecanoyl-CoA ⇌ H2O + (2E)-Hexadecenoyl-CoA  (cytosol)
   Genes: NZ_CP042582_1_5863069_5863842

37. (S)-Hydroxydecanoyl-CoA hydro-lyase (rxn03245_c0), EC 4.2.1.17
   (S)-Hydroxydecanoyl-CoA ⇌ H2O + (2E)-Decenoyl-CoA  (cytosol)
   Genes: NZ_CP042582_1_5863069_5863842

38. (S)-Hydroxyoctanoyl-CoA hydro-lyase (rxn03247_c0), EC 4.2.1.17
   (S)-Hydroxyoctanoyl-CoA ⇌ H2O + (2E)-Octenoyl-CoA  (cytosol)
   Genes: NZ_CP042582_1_5863069_5863842

39. (S)-Hydroxyhexanoyl-CoA hydro-lyase (rxn03250_c0), EC 4.2.1.17
   (S)-Hydroxyhexanoyl-CoA ⇌ H2O + (2E)-Hexenoyl-CoA  (cytosol)
   Genes: NZ_CP042582_1_5863069_5863842

40. 3alpha,7alpha,24-trihydroxy-5beta-cholestanoyl-CoA:NAD+ oxidoreductase (rxn03287_c0), EC 1.1.1.35
   NAD + 3alpha,7alpha,24-Trihydroxy-5beta-cholestanoyl-CoA ⇌ H+ + NADH + 3alpha,7alpha-Dihydroxy-5beta-24-oxocholestanoyl-CoA  (cytosol)
   Genes: NZ_CP042582_1_2038860_2039690 or NZ_CP042582_1_4930486_4931340

41. acetyl-CoA C-acyltransferase, putative / 3-ketoacyl-CoA thiolase, putative (rxn03288_c0), EC 2.3.1.9, 2.3.1.16
   CoA + 3alpha,7alpha-Dihydroxy-5beta-24-oxocholestanoyl-CoA → Propionyl-CoA + Chenodeoxyglycocholoyl-CoA  (cytosol)
   Genes: NZ_CP042582_1_4502391_4503671 or NZ_CP042582_1_4973085_4971922

42. 3alpha,7alpha,12alpha,24-tetrahydroxy-5beta-cholestanoyl-CoA:NAD+ oxidoreductase (rxn03289_c0), EC 1.1.1.35
   NAD + 3alpha,7alpha,12alpha,24-Tetrahydroxy-5beta-cholestanoyl-CoA ⇌ H+ + NADH + 3alpha,7alpha,12alpha-Trihydroxy-5beta-24-oxocholestanoyl-CoA  (cytosol)
   Genes: NZ_CP042582_1_2038860_2039690 or NZ_CP042582_1_4930486_4931340

43. 3alpha,7alpha,12alpha,24-tetrahydroxy-5beta-cholestanoyl-CoA:NAD+ oxidoreductase (rxn15495_c0), EC 1.1.1.35
   NAD + (24R,25R)-3alpha,7alpha,12alpha,24-Tetrahydroxy-5beta-cholestan-26- oyl-CoA ⇌ H+ + NADH + 3alpha,7alpha,12alpha-Trihydroxy-5beta-24-oxocholestanoyl-CoA  (cytosol)
   Genes: NZ_CP042582_1_2038860_2039690 or NZ_CP042582_1_4930486_4931340

44. (3S)-3-Hydroxyacyl-CoA:NAD+ oxidoreductase (rxn03860_c0), EC 1.1.1.35
   NAD + (Hydroxymethylphenyl)succinyl-CoA ⇌ H+ + NADH + Benzoylsuccinyl-CoA  (cytosol)
   Genes: NZ_CP042582_1_2038860_2039690 or NZ_CP042582_1_4930486_4931340

45. cis-2-Methyl-5-isopropylhexa-2,5-dienoyl-CoA hydro-lyase (rxn04274_c0), EC 4.2.1.17
   H2O + cis-2-Methyl-5-isopropylhexa-2,5-dienoyl-CoA ⇌ 3-Hydroxy-2,6-dimethyl-5-methylene-heptanoyl-CoA  (cytosol)
   Genes: NZ_CP042582_1_5863069_5863842

46. trans-2-Methyl-5-isopropylhexa-2,5-dienoyl-CoA hydro-lyase (rxn04275_c0), EC 4.2.1.17
   H2O + trans-2-Methyl-5-isopropylhexa-2,5-dienoyl-CoA ⇌ 3-Hydroxy-2,6-dimethyl-5-methylene-heptanoyl-CoA  (cytosol)
   Genes: NZ_CP042582_1_5863069_5863842

47. (S)-3-hydroxyacyl-CoA:NAD+ oxidoreductase (rxn04750_c0), EC 1.1.1.35
   H+ + NADH + 3-Oxoadipyl-CoA → NAD + (3S)-3-Hydroxyadipyl-CoA  (cytosol)
   Genes: NZ_CP042582_1_2038860_2039690 or NZ_CP042582_1_4930486_4931340

48. (3S)-3-hydroxyacyl-CoA hydro-lyase (rxn04751_c0), EC 4.2.1.17
   H2O + 5-Carboxy-2-pentenoyl-CoA ⇌ H+ + (3S)-3-Hydroxyadipyl-CoA  (cytosol)
   Genes: NZ_CP042582_1_5863069_5863842

49. (3S)-3-Hydroxyacyl-CoA hydro-lyase (rxn06216_c0), EC 4.2.1.17
   (S)-3-Hydroxyacyl-CoA ⇌ H2O + trans-2-Enoyl-CoA  (cytosol)
   Genes: NZ_CP042582_1_5863069_5863842

50. (3R)-3-Hydroxyacyl-CoA hydro-lyase (rxn06347_c0), EC 4.2.1.17
   (R)-3-Hydroxyacyl-CoA ⇌ H2O + cis-2,3-Dehydroacyl-CoA  (cytosol)
   Genes: NZ_CP042582_1_5863069_5863842

51. rxn07679 (rxn07679_c0), EC 4.2.1.17
   3-Hydroxy-OPC8-CoA ⇌ H2O + trans-2-Enoyl-OPC8-CoA  (cytosol)
   Genes: NZ_CP042582_1_5863069_5863842

52. rxn07683 (rxn07683_c0), EC 4.2.1.17
   3-Hydroxy-OPC6-CoA ⇌ H2O + trans-2-Enoyl-OPC6-CoA  (cytosol)
   Genes: NZ_CP042582_1_5863069_5863842

53. rxn07687 (rxn07687_c0), EC 4.2.1.17
   3-Hydroxy-OPC4-CoA ⇌ H2O + trans-2-Enoyl-OPC4-CoA  (cytosol)
   Genes: NZ_CP042582_1_5863069_5863842

54. 3-hydroxy-5-methylhex-4-enoyl-CoA hydro-lyase (rxn07882_c0), EC 4.2.1.17
   H2O + (2E)-5-Methylhexa-2,4-dienoyl-CoA ⇌ 3-Hydroxy-5-methylhex-4-enoyl-CoA  (cytosol)
   Genes: NZ_CP042582_1_5863069_5863842

55. 3-hydroxy-5-methylhex-4-enoyl-CoA:NAD+ oxidoreductase (rxn07883_c0), EC 1.1.1.35
   NAD + 3-Hydroxy-5-methylhex-4-enoyl-CoA ⇌ H+ + NADH + 5-Methyl-3-oxo-4-hexenoyl-CoA  (cytosol)
   Genes: NZ_CP042582_1_2038860_2039690 or NZ_CP042582_1_4930486_4931340

56. 3-hydroxyacyl-CoA dehydratase (3-hydroxyoctadecanoyl-CoA) (rxn08413_c0), EC 4.2.1.17
   (S)-3-Hydroxyoctadecanoyl-CoA ⇌ H2O + (2E)-Octadecenoyl-CoA  (cytosol)
   Genes: NZ_CP042582_1_5863069_5863842

57. 3-hydroxyacyl-CoA dehydrogenase (3-oxooctadecanoyl-CoA) (rxn08700_c0), EC 1.1.1.35
   NAD + (S)-3-Hydroxyoctadecanoyl-CoA → H+ + NADH + 3-Oxostearoyl-CoA  (cytosol)
   Genes: NZ_CP042582_1_2038860_2039690 or NZ_CP042582_1_4930486_4931340

58. 3-ketoacyl-CoA thiolase (rxn08767_c0), EC 2.3.1.9, 2.3.1.16
   CoA + 3-Oxostearoyl-CoA → H+ + Acetyl-CoA + Palmitoyl-CoA  (cytosol)
   Genes: NZ_CP042582_1_4502391_4503671 or NZ_CP042582_1_4973085_4971922

59. acyl-CoA oxidase (hexadecanoyl-CoA), peroxisomal (rxn09476_c0), EC 1.3.3.6
   O2 + Palmitoyl-CoA → H2O2 + (2E)-Hexadecenoyl-CoA  (cytosol)
   Genes: NZ_CP042582_1_3042916_3044061

60. acyl-CoA oxidase (octadecanoyl-CoA), peroxisomal (rxn09475_c0), EC 1.3.3.6
   H+ + O2 + strcoa → H2O2 + (2E)-Octadecenoyl-CoA  (cytosol)
   Genes: NZ_CP042582_1_3042916_3044061

61. acyl-CoA oxidase (rxn09477_c0), EC 1.3.3.6
   O2 + Myristoyl-CoA → H2O2 + (2E)-Tetradecenoyl-CoA  (cytosol)
   Genes: NZ_CP042582_1_3042916_3044061

62. acyl-CoA oxidase (dodecanoyl-CoA), peroxisomal (rxn09478_c0), EC 1.3.3.6
   O2 + Lauroyl-CoA → H2O2 + (2E)-Dodecenoyl-CoA  (cytosol)
   Genes: NZ_CP042582_1_3042916_3044061

63. acyl-CoA oxidase (decanoyl-CoA), peroxisomal (rxn09479_c0), EC 1.3.3.6
   O2 + Decanoyl-CoA → H2O2 + (2E)-Decenoyl-CoA  (cytosol)
   Genes: NZ_CP042582_1_3042916_3044061

64. Enoyl-CoA hydratase (rxn11152_c0), EC 4.2.1.17
   H2O + H+ + Methacrylyl-CoA ⇌ 3-Hydroxyisobutyryl-CoA  (cytosol)
   Genes: NZ_CP042582_1_5863069_5863842

65. 3-Hydroxy-2-methylpropanoate:NAD+ oxidoreductase (rxn15510_c0), EC 1.1.1.35
   NAD + (2R)-3-hydroxy-2-methylpropanoate ⇌ H+ + NADH + (2S)-2-methyl-3-oxopropanoate  (cytosol)
   Genes: NZ_CP042582_1_2038860_2039690 or NZ_CP042582_1_3379405_3378527 or NZ_CP042582_1_4930486_4931340